One subsystem of EMBL GEMs Polaribacter atrinae KACC 17473, a genome-scale metabolic model of Polaribacter atrinae KACC 17473: 3 reactions and 1 gene.
The model file names no subsystems; reactions are grouped by the subsystem or pathway that their identifiers have in BiGG, VMH, KEGG or MetaCyc, so a group may be only a fragment of its pathway.

- H2O + Formamide => Formate + Ammonium in the cytosol. FORAMD (EC 3.5.1.49), no gene assigned.
- 2-Methylcitrate <=> Methylisocitrate in the cytosol. Methyl cis aconitase, no gene assigned.
- Beta D glucose 6 phosphate <=> Beta D Glucose 1 phosphate in the cytosol. B phosphoglucomutase (EC 5.4.2.6), encoded by WP_068448300.1.

Subsystem: Carbohydrates and related molecules